Pentose phosphate pathway in Polytolypa hystricis UAMH7299

Class: Carbohydrate degradation. Proteins placed by automatic annotation (unreviewed entries).

Sub-pathway: D-ribose 5-phosphate from D-ribulose 5-phosphate (non-oxidative stage)
Step 1 of 1: ribose-5-phosphate isomerase (EC 5.3.1.6). Genes: AJ80_04955 (A0A2B7Y876)
  aldehydo-D-ribose 5-phosphate = D-ribulose 5-phosphate [RHEA:14657]

Sub-pathway: D-glyceraldehyde 3-phosphate and beta-D-fructose 6-phosphate from D-ribose 5-phosphate and D-xylulose 5-phosphate (non-oxidative stage)
Step 2 of 3: transaldolase (EC 2.2.1.2). Genes: AJ80_03837 (A0A2B7YFM0)
  D-sedoheptulose 7-phosphate + D-glyceraldehyde 3-phosphate = D-erythrose 4-phosphate + beta-D-fructose 6-phosphate [RHEA:17053]

Sub-pathway: D-ribulose 5-phosphate from D-glucose 6-phosphate (oxidative stage)
Step 1 of 3: glucose-6-phosphate dehydrogenase (NADP(+)) (EC 1.1.1.49); glucose-6-phosphate dehydrogenase [NAD(P)(+)] (EC 1.1.1.363). Genes: AJ80_02106 (A0A2B7YSI9)
  D-glucose 6-phosphate + NADP(+) = 6-phospho-D-glucono-1,5-lactone + NADPH + H(+) [RHEA:15841]
Step 2 of 3: 6-phosphogluconolactonase (EC 3.1.1.31). Genes: AJ80_02684 (A0A2B7YQV4)
  6-phospho-D-glucono-1,5-lactone + H2O = 6-phospho-D-gluconate + H(+) [RHEA:12556]
Step 3 of 3: phosphogluconate dehydrogenase (NADP(+)-dependent, decarboxylating) (EC 1.1.1.44). Genes: AJ80_04107 (A0A2B7YED5)
  6-phospho-D-gluconate + NADP(+) = D-ribulose 5-phosphate + CO2 + NADPH [RHEA:10116]

Sub-pathway: D-xylulose 5-phosphate from D-ribulose 5-phosphate (non-oxidative stage)
Step 1 of 1: ribulose-phosphate 3-epimerase (EC 5.1.3.1). Genes: AJ80_08689 (A0A2B7X3U1)
  D-ribulose 5-phosphate = D-xylulose 5-phosphate [RHEA:13677]

Not placed at a step:
Other members. Genes: AJ80_06547 (A0A2B7XWD3)
